MapMan bin: Cytoskeleton organisation > microfilament network > actin-membrane compartment interaction > NET-type actin-membrane nexus protein families > actin-binding protein (NET3)
Species: Hordeum vulgare
Database: MapMan bin assignment (PLAZA 5.0)
Identifier: 20.2.5.1.3
Parent bin: Cytoskeleton organisation > microfilament network > actin-membrane compartment interaction > NET-type actin-membrane nexus protein families

Genes assigned to this bin (1):
- Horvu_MOREX_2H01G140500
